3-deoxy-D-manno-octulosonate biosynthesis in Chryseobacterium oleae

Class: Carbohydrate biosynthesis. Proteins placed by automatic annotation (unreviewed entries).

Sub-pathway: 3-deoxy-D-manno-octulosonate from D-ribulose 5-phosphate
Step 2 of 3: 3-deoxy-8-phosphooctulonate synthase (EC 2.5.1.55). Genes: SAMN05421594_0006 (A0A1I4V7F1)
  D-arabinose 5-phosphate + phosphoenolpyruvate + H2O = 3-deoxy-alpha-D-manno-2-octulosonate-8-phosphate + phosphate [RHEA:14053]
